5-phospho-alpha-D-ribose 1-diphosphate biosynthesis in Actinomyces gaoshouyii

Class: Metabolic intermediate biosynthesis. Proteins placed by automatic annotation (unreviewed entries).

Sub-pathway: 5-phospho-alpha-D-ribose 1-diphosphate from D-ribose 5-phosphate (route I)
Step 1 of 1: ribose-phosphate diphosphokinase (EC 2.7.6.1). Genes: prs (GCM10011612_17670, A0A8H9HA19)
  D-ribose 5-phosphate + ATP = 5-phospho-alpha-D-ribose 1-diphosphate + AMP + H(+) [RHEA:15609]
